Organism: Cathartes aura. Proteins placed by automatic annotation (unreviewed entries).

Sub-pathway: betaine aldehyde from choline (cytochrome c reductase route)
Step 1 of 1: choline dehydrogenase (EC 1.1.99.1). Genes: N323_10452 (A0A091LJT5)
  choline + A = betaine aldehyde + AH2 [RHEA:17433]

Pathway: betaine biosynthesis via choline pathway (amine and polyamine biosynthesis) in Cathartes aura.
